Organism: Halomicroarcula marina DT1, genome GCF_024218775.1 (Euryarchaeota); 10 of 16 orthologous groups of one pathway present.

- RpoA, DNA-directed RNA polymerase, alpha subunit/40 kD subunit (COG0202): NJQ44_RS11525 (WP_254271496.1, 260 aa)
- RpoB, DNA-directed RNA polymerase, beta subunit/140 kD subunit (COG0085): NJQ44_RS03300 (WP_254273259.1, 521 aa), NJQ44_RS03305 (WP_254273260.1, 608 aa)
- RpoC, DNA-directed RNA polymerase, beta' subunit/160 kD subunit (COG0086): NJQ44_RS03310 (WP_254273261.1, 969 aa), NJQ44_RS03315 (WP_254273262.1, 395 aa)
- RpoF, DNA-directed RNA polymerase, subunit F (COG1460): NJQ44_RS07635 (WP_254274089.1, 118 aa)
- RpoZ, DNA-directed RNA polymerase, subunit K/omega (COG1758): NJQ44_RS11495 (WP_135303168.1, 59 aa)
- RPB5, DNA-directed RNA polymerase, subunit H, RpoH/RPB5 (COG2012): NJQ44_RS03295 (WP_254273258.1, 75 aa)
- RPB7, DNA-directed RNA polymerase, subunit E'/Rpb7 (COG1095): NJQ44_RS01355 (WP_254272888.1, 192 aa)
- RPB9, DNA-directed RNA polymerase, subunit M/Transcription elongation factor TFIIS (COG1594): NJQ44_RS06240 (WP_254273820.1, 108 aa), NJQ44_RS14125 (WP_254271994.1, 107 aa), NJQ44_RS16820 (WP_254272488.1, 105 aa)
- RPB11, DNA-directed RNA polymerase, subunit L/RPAC2 (COG1761): NJQ44_RS12325 (WP_254271647.1, 94 aa)
- RPC10, DNA-directed RNA polymerase, subunit RPC12/RpoP, contains C4-type Zn-finger (COG1996): NJQ44_RS05190 (WP_166968497.1, 44 aa)
Not found in this genome: RpoD (COG0568), RpoE (COG1595), RpoE (COG3343), RpoEps (COG5503), RpoN (COG1508), FliA (COG1191)

Pathway or system: RNA polymerase.
